Valine, leucine and isoleucine biosynthesis - Pseudomonas defluvii
KEGG pathway pdeu00290
Organism: Pseudomonas defluvii (Prokaryotes > Bacteria > other Gammaproteobacteria > Pseudomonas)
Genes are placed on KEGG's reference pathway by orthology. The organism may not use every step.
Only part of this genome's gene assignments is listed here.
Class: Metabolism > Amino acid metabolism

Valine/isoleucine biosynthesis, pyruvate => valine / 2-oxobutanoate => isoleucine (module M00019, complete in this genome)
(1) Pyruvate => (S)-2-Acetolactate. (S)-2-Acetolactate + CO2 <=> 2 Pyruvate (R00226, EC 2.2.1.6). Catalysed by acetolactate synthase I/II/III large subunit: QEP73_01240, QEP73_04230; acetolactate synthase I/III small subunit: ilvN (QEP73_01235).
(2) (S)-2-Acetolactate <=> 3-Hydroxy-3-methyl-2-oxobutanoic acid (R05071, EC 1.1.1.86). Catalysed by ketol-acid reductoisomerase: ilvC (QEP73_01230).
(3) 3-Hydroxy-3-methyl-2-oxobutanoic acid <=> (R)-2,3-Dihydroxy-3-methylbutanoate. (R)-2,3-Dihydroxy-3-methylbutanoate + NADP+ <=> 3-Hydroxy-3-methyl-2-oxobutanoic acid + NADPH + H+ (R04440, EC 1.1.1.86). Catalysed by ketol-acid reductoisomerase: ilvC.
* Alternative to steps 2-3: (S)-2-Acetolactate => (R)-2,3-Dihydroxy-3-methylbutanoate. (R)-2,3-Dihydroxy-3-methylbutanoate + NADP+ <=> (S)-2-Acetolactate + NADPH + H+ (R04439, EC 1.1.1.86). Catalysed by ketol-acid reductoisomerase: ilvC.
(4) (R)-2,3-Dihydroxy-3-methylbutanoate => 3-Methyl-2-oxobutanoic acid. (R)-2,3-Dihydroxy-3-methylbutanoate <=> 3-Methyl-2-oxobutanoic acid + H2O (R04441, EC 4.2.1.9). Catalysed by dihydroxy-acid dehydratase: ilvD (QEP73_06710).
(5) 3-Methyl-2-oxobutanoic acid => L-Valine. Reaction R01214.
(6) New starting compound: 2-Oxobutanoate => (S)-2-Aceto-2-hydroxybutanoate. Pyruvate + 2-Oxobutanoate <=> (S)-2-Aceto-2-hydroxybutanoate + CO2 (R08648, EC 2.2.1.6). Catalysed by acetolactate synthase I/II/III large subunit: QEP73_01240, QEP73_04230; acetolactate synthase I/III small subunit: ilvN.
(7) (S)-2-Aceto-2-hydroxybutanoate <=> (R)-3-Hydroxy-3-methyl-2-oxopentanoate (R05069, EC 1.1.1.86). Catalysed by ketol-acid reductoisomerase: ilvC.
(8) (R)-3-Hydroxy-3-methyl-2-oxopentanoate <=> (R)-2,3-Dihydroxy-3-methylpentanoate. (R)-2,3-Dihydroxy-3-methylpentanoate + NADP+ <=> (R)-3-Hydroxy-3-methyl-2-oxopentanoate + NADPH + H+ (R05068, EC 1.1.1.86). Catalysed by ketol-acid reductoisomerase: ilvC.
(9) (R)-2,3-Dihydroxy-3-methylpentanoate => (S)-3-Methyl-2-oxopentanoic acid. (R)-2,3-Dihydroxy-3-methylpentanoate <=> (S)-3-Methyl-2-oxopentanoic acid + H2O (R05070, EC 4.2.1.9). Catalysed by dihydroxy-acid dehydratase: ilvD.
(10) (S)-3-Methyl-2-oxopentanoic acid => L-Isoleucine. Reaction R02199.

Leucine biosynthesis, 2-oxoisovalerate => 2-oxoisocaproate (module M00432, complete in this genome)
(1) 3-Methyl-2-oxobutanoic acid + Acetyl-CoA => alpha-Isopropylmalate. alpha-Isopropylmalate + CoA <=> Acetyl-CoA + 3-Methyl-2-oxobutanoic acid + H2O (R01213, EC 2.3.3.13). Catalysed by 2-isopropylmalate synthase: leuA (QEP73_10105).
(2) alpha-Isopropylmalate <=> (2R,3S)-3-Isopropylmalate. alpha-Isopropylmalate <=> 2-Isopropylmaleate + H2O (R03968, EC 4.2.1.33). Catalysed by 3-isopropylmalate/(R)-2-methylmalate dehydratase large subunit: leuC (QEP73_21750); 3-isopropylmalate/(R)-2-methylmalate dehydratase small subunit: leuD (QEP73_21745). Then: (2R,3S)-3-Isopropylmalate <=> 2-Isopropylmaleate + H2O (R04001, EC 4.2.1.33). Catalysed by 3-isopropylmalate/(R)-2-methylmalate dehydratase large subunit: leuC; 3-isopropylmalate/(R)-2-methylmalate dehydratase small subunit: leuD.
(3) (2R,3S)-3-Isopropylmalate => 4-Methyl-2-oxopentanoate. (2R,3S)-3-Isopropylmalate + NAD+ <=> (2S)-2-Isopropyl-3-oxosuccinate + NADH + H+ (R04426, EC 1.1.1.85). Catalysed by 3-isopropylmalate dehydrogenase: leuB (QEP73_21735). Then: 4-Methyl-2-oxopentanoate + CO2 <=> (2S)-2-Isopropyl-3-oxosuccinate (R01652). Non-enzymatic.

Isoleucine biosynthesis, pyruvate => 2-oxobutanoate (module M00535, partly present)
(1) Pyruvate => (R)-2-Methylmalate. Reaction R07399.
(2) (R)-2-Methylmalate => 2-Methylmaleate. (R)-2-Methylmalate <=> 2-Methylmaleate + H2O (R03896, EC 4.2.1.35). Catalysed by 3-isopropylmalate/(R)-2-methylmalate dehydratase large subunit: leuC; 3-isopropylmalate/(R)-2-methylmalate dehydratase small subunit: leuD.
(3) 2-Methylmaleate => D-erythro-3-Methylmalate. 2-Methylmaleate + H2O <=> D-erythro-3-Methylmalate (R03898, EC 4.2.1.35). Catalysed by 3-isopropylmalate/(R)-2-methylmalate dehydratase large subunit: leuC; 3-isopropylmalate/(R)-2-methylmalate dehydratase small subunit: leuD.
(4) D-erythro-3-Methylmalate => 2-Oxobutanoate. 2-Oxobutanoate + CO2 + NADH + H+ <=> D-erythro-3-Methylmalate + NAD+ (R00994, EC 1.1.1.85). Catalysed by 3-isopropylmalate dehydrogenase: leuB.

Further reactions
* L-Threonine => 2-Oxobutanoate. L-Threonine <=> 2-Oxobutanoate + Ammonia (R00996, EC 4.3.1.19). Catalysed by threonine dehydratase: ilvA (QEP73_16770).

Modules complete in this genome
* Valine/isoleucine biosynthesis, pyruvate => valine / 2-oxobutanoate => isoleucine (M00019)
* Isoleucine biosynthesis, threonine => 2-oxobutanoate => isoleucine (M00570)
* Leucine biosynthesis, 2-oxoisovalerate => 2-oxoisocaproate (M00432)
